Organism: Eucalyptus grandis
Source: MapMan bin assignment (PLAZA 5.0)

Genes assigned to this bin (1):
- LOC104415365 (exportin-4)

MapMan bin: Protein translocation > nucleus > nucleocytoplasmic transport > cargo receptor activities > transport karyopherin (XPO4)
Identifier: 23.5.1.2.12
Parent bin: Protein translocation > nucleus > nucleocytoplasmic transport > cargo receptor activities
